A KEGG organism pathway
Organism: Variovorax boronicumulans (Prokaryotes > Bacteria > Betaproteobacteria > Variovorax)
Projected from a reference pathway through KEGG orthologs, so not all of it need apply to this organism.

Reactions:
3-Oxo-OPC8-CoA => OPC6-CoA. OPC6-CoA + Acetyl-CoA <=> CoA + 3-Oxo-OPC8-CoA (R07891, EC 2.3.1.16). Catalysed by acetyl-CoA acyltransferase: CKY39_04030, CKY39_04230, CKY39_12950, CKY39_17465, CKY39_28730.
3-Oxo-OPC6-CoA => OPC4-CoA. OPC4-CoA + Acetyl-CoA <=> CoA + 3-Oxo-OPC6-CoA (R07895, EC 2.3.1.16). Catalysed by acetyl-CoA acyltransferase: CKY39_04030, CKY39_04230, CKY39_12950, CKY39_17465, CKY39_28730.
3-Oxo-OPC4-CoA => (+)-7-Isojasmonic acid CoA. (+)-7-Isojasmonic acid CoA + Acetyl-CoA <=> CoA + 3-Oxo-OPC4-CoA (R07899, EC 2.3.1.16). Catalysed by acetyl-CoA acyltransferase: CKY39_04030, CKY39_04230, CKY39_12950, CKY39_17465, CKY39_28730.
Phosphatidylcholine => (9Z,12Z,15Z)-Octadecatrienoic acid. Phosphatidylcholine + H2O <=> 1-Acyl-sn-glycero-3-phosphocholine + (9Z,12Z,15Z)-Octadecatrienoic acid (R07859, EC 3.1.1.4). Catalysed by phospholipase A1/A2: CKY39_03490.
Phosphatidylcholine => (9Z,12Z,15Z)-Octadecatrienoic acid. Phosphatidylcholine + H2O <=> 2-Acyl-sn-glycero-3-phosphocholine + (9Z,12Z,15Z)-Octadecatrienoic acid (R07860, EC 3.1.1.32). Catalysed by phospholipase A1/A2: CKY39_03490.

Name of this pathway: alpha-Linolenic acid metabolism - Variovorax boronicumulans
KEGG pathway vbo00592
Class: Metabolism > Lipid metabolism
